Triacylglycerol biosynthesis in Marinobacter manganoxydans MnI7-9

Class: Glycerolipid metabolism. Proteins placed by automatic annotation (unreviewed entries).

Member: diacylglycerol O-acyltransferase (EC 2.3.1.20). Genes: KYE_04356 (G6YPV6), KYE_05031 (G6YQ55), KYE_06321 (G6YQZ1), KYE_16238 (G6YWI8), KYE_19989 (G6YZ84)
  an acyl-CoA + a 1,2-diacyl-sn-glycerol = a triacyl-sn-glycerol + CoA [RHEA:10868]
